Protein homeostasis > ubiquitin-proteasome system > ubiquitin-fold protein conjugation > ubiquitin conjugation (ubiquitylation) > ubiquitin-ligase E3 activities > RBR-type E3 ligase activities > plant-specific E3 ubiquitin ligase (RSL/RFA)
Oropetium thomaeum, MapMan bin assignment (PLAZA 5.0)

Identifier: 19.2.2.1.4.4.4
Parent bin: Protein homeostasis > ubiquitin-proteasome system > ubiquitin-fold protein conjugation > ubiquitin conjugation (ubiquitylation) > ubiquitin-ligase E3 activities > RBR-type E3 ligase activities

Genes assigned to this bin (7):
Ot_Chr2_g06086, Ot_Chr9_g02163, Ot_Chr2_g22219, Ot_Chr9_g02162, Ot_Chr9_g02164, Ot_Chr10_g26115, Ot_Chr2_gn32680
